Organism: Streptomyces liliifuscus. Proteins placed by automatic annotation (unreviewed entries).

Member: trehalose-phosphatase (EC 3.1.3.12). Genes: otsB (JEQ17_21200, A0A7T7KWZ4)
  alpha,alpha-trehalose 6-phosphate + H2O = alpha,alpha-trehalose + phosphate [RHEA:23420]
Other members. Genes: treZ (JEQ17_12040, A0A7T7KVJ2)

Pathway: trehalose biosynthesis (glycan biosynthesis) in Streptomyces liliifuscus.
